# Protein homeostasis > ubiquitin-proteasome system > 26S proteasome > 19S regulatory particle > ATPase components > regulatory component RPT4

Organism: Aegilops tauschii
Source: MapMan bin assignment (PLAZA 5.0)

Genes assigned to this bin (3):
- AET6Gv20407000
- AET0Gv20124500
- AET7Gv20927900

Identifier: 19.2.5.2.1.4
Parent bin: Protein homeostasis > ubiquitin-proteasome system > 26S proteasome > 19S regulatory particle > ATPase components
